Amino acid metabolism > degradation > gamma-aminobutyrate (GABA) > gamma-hydroxybutyrate formation > bifunctional gamma-hydroxybutyrate dehydrogenase and glyoxylate reductase
Elaeis guineensis, MapMan bin assignment (PLAZA 5.0)

Identifier: 4.2.2.3.1
Parent bin: Amino acid metabolism > degradation > gamma-aminobutyrate (GABA) > gamma-hydroxybutyrate formation

Genes assigned to this bin (2):
- p5.00_sc00006_p0186
- p5.00_sc00018_p0172
